L-kynurenine degradation in Trypanosoma brucei brucei TREU927

Class: Amino-acid degradation. Proteins placed by automatic annotation (unreviewed entries).

Sub-pathway: L-alanine and anthranilate from L-kynurenine
Step 1 of 1: kynureninase (EC 3.7.1.3). Genes: KYNU (Tb09.160.0810, Q38FV7)
  3-hydroxy-L-kynurenine + H2O = 3-hydroxyanthranilate + L-alanine + H(+) [RHEA:25143]
  L-kynurenine + H2O = anthranilate + L-alanine + H(+) [RHEA:16813]
